tRNA modification in Pseudorhizobium banfieldiae NT-26

Genome GCF_000967425.1 (Alphaproteobacteria); 37 of 67 orthologous groups present.

- DusA, tRNA-dihydrouridine synthase (COG0042; EC 1.3.1.91): NT26_RS07805 (WP_082077656.1, 332 aa), NT26_RS09315 (WP_052642006.1, 337 aa)
  (1) 5,6-dihydrouridine(20) in tRNA + NADP(+) = uridine(20) in tRNA + NADPH + H(+). (2) 5,6-dihydrouridine(20) in tRNA + NAD(+) = uridine(20) in tRNA + NADH + H(+)
- MiaA, tRNA A37 N6-isopentenylltransferase MiaA (COG0324; EC 2.5.1.75): NT26_RS10065 (WP_052638669.1, 305 aa)
  adenosine(37) in tRNA + dimethylallyl diphosphate = N(6)-dimethylallyladenosine(37) in tRNA + diphosphate
- MiaB, tRNA A37 methylthiotransferase MiaB (COG0621; EC 2.8.4.3): NT26_RS00135 (WP_052636641.1, 470 aa), NT26_RS16905 (WP_052640449.1, 424 aa)
  N(6)-dimethylallyladenosine(37) in tRNA + (sulfur carrier)-SH + AH2 + 2 S-adenosyl-L-methionine = 2-methylsulfanyl-N(6)-dimethylallyladenosine(37) in tRNA + (sulfur carrier)-H + 5'-deoxyadenosine + L-methionine + A + S-adenosyl-L-homocysteine + 2 H(+)
- TsaB, tRNA A37 threonylcarbamoyladenosine modification protein TsaB (COG1214): NT26_RS00115 (WP_052636635.1, 219 aa)
- TsaC, tRNA A37 threonylcarbamoyladenosine synthetase subunit TsaC/SUA5/YrdC (COG0009; EC 2.7.7.87): NT26_RS02285 (WP_052637171.1, 325 aa)
  L-threonine + hydrogencarbonate + ATP = L-threonylcarbamoyladenylate + diphosphate + H2O
- TsaD, tRNA A37 threonylcarbamoyltransferase TsaD (COG0533; EC 2.3.1.234): NT26_RS16680 (WP_052640384.1, 365 aa)
  L-threonylcarbamoyladenylate + adenosine(37) in tRNA = N(6)-L-threonylcarbamoyladenosine(37) in tRNA + AMP + H(+)
- TsaE, tRNA A37 threonylcarbamoyladenosine biosynthesis protein TsaE (COG0802): NT26_RS18385 (WP_052640861.1, 502 aa)
- TrmB, tRNA G46 N7-methylase TrmB (COG0220; EC 2.1.1.33): NT26_RS00170 (WP_052641602.1, 233 aa), NT26_RS11640 (WP_052638979.1, 358 aa)
  guanosine(46) in tRNA + S-adenosyl-L-methionine = N(7)-methylguanosine(46) in tRNA + S-adenosyl-L-homocysteine
- TrmD, tRNA G37 N-methylase TrmD (COG0336; EC 2.1.1.228): NT26_RS16940 (WP_052640463.1, 229 aa)
  guanosine(37) in tRNA + S-adenosyl-L-methionine = N(1)-methylguanosine(37) in tRNA + S-adenosyl-L-homocysteine + H(+)
- MnmA, tRNA U34 2-thiouridine synthase MnmA/TrmU, contains the PP-loop ATPase domain (COG0482; EC 2.8.1.13): NT26_RS12645 (WP_052639154.1, 398 aa)
  S-sulfanyl-L-cysteinyl-[protein] + uridine(34) in tRNA + AH2 + ATP = 2-thiouridine(34) in tRNA + L-cysteinyl-[protein] + A + AMP + diphosphate + H(+)
- MnmC, tRNA U34 5-methylaminomethyl-2-thiouridine-forming methyltransferase MnmC (COG4121; EC 2.1.1.61): NT26_RS11890 (WP_052639023.1, 234 aa)
  5-aminomethyl-2-thiouridine(34) in tRNA + S-adenosyl-L-methionine = 5-methylaminomethyl-2-thiouridine(34) in tRNA + S-adenosyl-L-homocysteine + H(+)
- MnmE, tRNA U34 5-carboxymethylaminomethyl modifying GTPase MnmE/TrmE (COG0486): NT26_RS18235 (WP_052640807.1, 433 aa)
- MnmG, tRNA U34 5-carboxymethylaminomethyl modifying enzyme MnmG/GidA (COG0445): NT26_RS18230 (WP_052640805.1, 624 aa)
- PcnB, tRNA nucleotidyltransferase/poly(A) polymerase (COG0617; EC 2.7.7.72): NT26_RS11270 (WP_052638910.1, 420 aa)
  a tRNA precursor + 2 CTP + ATP = a tRNA with a 3' CCA end + 3 diphosphate
- QueA, S-adenosylmethionine:tRNA-ribosyltransferase-isomerase (queuine synthetase) (COG0809; EC 2.4.99.17): NT26_RS08600 (WP_052638390.1, 361 aa)
  7-aminomethyl-7-carbaguanosine(34) in tRNA + S-adenosyl-L-methionine = epoxyqueuosine(34) in tRNA + adenine + L-methionine + 2 H(+)
- QueC, 7-cyano-7-deazaguanine synthase (queuosine biosynthesis) (COG0603; EC 6.3.4.20): NT26_RS21030 (WP_244467743.1, 464 aa)
  7-carboxy-7-carbaguanine + NH4(+) + 2 ATP = 7-cyano-7-carbaguanine + 2 AMP + 2 diphosphate + 2 H(+)
- QueD, 6-pyruvoyl-tetrahydropterin synthase (COG0720; EC 4.1.2.50): NT26_RS06440 (WP_052637968.1, 132 aa)
  7,8-dihydroneopterin 3'-triphosphate + H2O = 6-carboxy-5,6,7,8-tetrahydropterin + triphosphate + acetaldehyde + 2 H(+)
- QueFC, NADPH-dependent 7-cyano-7-deazaguanine reductase QueF, C-terminal domain (COG0780; EC 1.7.1.13): NT26_RS11370 (WP_052638928.1, 154 aa)
  7-aminomethyl-7-carbaguanine + 2 NADP(+) = 7-cyano-7-carbaguanine + 2 NADPH + 3 H(+)
- QueG, Epoxyqueuosine reductase QueG (queuosine biosynthesis) (COG1600; EC 1.17.99.6): NT26_RS20275 (WP_052641522.1, 391 aa)
  epoxyqueuosine(34) in tRNA + AH2 = queuosine(34) in tRNA + A + H2O
- SpoU, tRNA G18 (ribose-2'-O)-methylase SpoU (COG0566; EC 2.1.1.34): NT26_RS00055 (WP_052636608.1, 286 aa), NT26_RS06480 (WP_052637975.1, 294 aa), NT26_RS12235 (WP_052639085.1, 275 aa)
  guanosine(18) in tRNA + S-adenosyl-L-methionine = 2'-O-methylguanosine(18) in tRNA + S-adenosyl-L-homocysteine + H(+)
- TadA, tRNA(Arg) A34 adenosine deaminase TadA (COG0590; EC 3.5.4.33): NT26_RS02035 (WP_052637131.1, 149 aa), NT26_RS07860 (WP_052638256.1, 192 aa)
  adenosine(34) in tRNA + H2O + H(+) = inosine(34) in tRNA + NH4(+)
- RluF, tRNA(Tyr)-35 pseudouridylate synthase RluF (COG1187): NT26_RS02040 (WP_052637132.1, 612 aa)
- Tgt, Queuine/archaeosine tRNA-ribosyltransferase (COG0343; EC 2.4.2.29): NT26_RS08595 (WP_052638389.1, 376 aa)
  7-aminomethyl-7-carbaguanine + guanosine(34) in tRNA = 7-aminomethyl-7-carbaguanosine(34) in tRNA + guanine
- TilS, tRNA(Ile)-lysidine synthase TilS/MesJ or tRNA-C32 2-thiocytidine synthase TtcA (COG0037; EC 6.3.4.19;EC 2.8.1.-): NT26_RS09060 (WP_052638472.1, 289 aa), NT26_RS12695 (WP_052639162.1, 449 aa)
  cytidine(34) in tRNA(Ile2) + L-lysine + ATP = lysidine(34) in tRNA(Ile2) + AMP + diphosphate + H(+)
- Trm4, tRNA-C34 or C48 C5-methylase Trm4/Trm9 (COG0144; EC:2.1.1.229;EC 2.1.1.-): NT26_RS18145 (WP_244467711.1, 464 aa), NT26_RS20260 (WP_052641516.1, 432 aa)
  5-(carboxymethyl)uridine(34) in tRNA + S-adenosyl-L-methionine = 5-(2-methoxy-2-oxoethyl)uridine(34) in tRNA + S-adenosyl-L-homocysteine
- Trm7, tRNA-C32/G34 (ribose-2'-O)-methylase Trm7 (COG0293; EC 2.1.1.205): NT26_RS01845 (WP_052637100.1, 241 aa)
  cytidine(32)/guanosine(34) in tRNA + 2 S-adenosyl-L-methionine = 2'-O-methylcytidine(32)/2'-O-methylguanosine(34) in tRNA + 2 S-adenosyl-L-homocysteine + 2 H(+)
- TrmA, tRNA/tmRNA/rRNA uracil-C5-methylase, TrmA/RlmC/RlmD family (COG2265; EC 2.1.1.35;EC 2.1.1.189;EC 2.1.1.190): NT26_RS02325 (WP_052637178.1, 414 aa)
  uridine(54) in tRNA + S-adenosyl-L-methionine = 5-methyluridine(54) in tRNA + S-adenosyl-L-homocysteine + H(+); uridine(747) in 23S rRNA + S-adenosyl-L-methionine = 5-methyluridine(747) in 23S rRNA + S-adenosyl-L-homocysteine + H(+); uridine(1939) in 23S rRNA + S-adenosyl-L-methionine = 5-methyluridine(1939) in 23S rRNA + S-adenosyl-L-homocysteine + H(+)
- TrmFO, Folate-dependent tRNA-U54 methylase TrmFO/GidA (COG1206; EC 2.1.1.74): NT26_RS07615 (WP_052638215.1, 487 aa)
  (1) uridine(54) in tRNA + (6R)-5,10-methylene-5,6,7,8-tetrahydrofolate + NADH + H(+) = 5-methyluridine(54) in tRNA + (6S)-5,6,7,8-tetrahydrofolate + NAD(+). (2) uridine(54) in tRNA + (6R)-5,10-methylene-5,6,7,8-tetrahydrofolate + NADPH + H(+) = 5-methyluridine(54) in tRNA + (6S)-5,6,7,8-tetrahydrofolate + NADP(+)
- TrmJ, tRNA-C32,U32 (ribose-2'-O)-methylase TrmJ or a related methyltransferase (COG0565; EC 2.1.1.200): NT26_RS09740 (WP_052638615.1, 271 aa)
  (1) cytidine(32) in tRNA + S-adenosyl-L-methionine = 2'-O-methylcytidine(32) in tRNA + S-adenosyl-L-homocysteine + H(+). (2) uridine(32) in tRNA + S-adenosyl-L-methionine = 2'-O-methyluridine(32) in tRNA + S-adenosyl-L-homocysteine + H(+)
- Dcm, tRNA-C38 C5-methylase DNMT2/TRDMT1 (COG0270; EC 2.1.1.204): NT26_RS06530 (WP_052637982.1, 586 aa)
  cytidine(38) in tRNA + S-adenosyl-L-methionine = 5-methylcytidine(38) in tRNA + S-adenosyl-L-homocysteine + H(+)
- CmoB, tRNA-U34 carboxymethyltransferase CmoB (COG0500; EC 2.5.1.-): NT26_RS04035 (WP_052637528.1, 347 aa), NT26_RS06430 (WP_052637966.1, 264 aa)
- CmoM, tRNA-U34 5-carboxymethoxyuridine methylase CmoM (COG2227; EC:2.1.1.-): NT26_RS08780 (WP_052638422.1, 252 aa), NT26_RS16100 (WP_052640256.1, 248 aa)
- TapT, tRNA-U47 aminocarboxypropyltransferase TapT (COG1187; EC:2.5.1.25): NT26_RS02040 (WP_052637132.1, 612 aa)
  a uridine in tRNA + S-adenosyl-L-methionine = a 3-[(3S)-3-amino-3-carboxypropyl]uridine in tRNA + S-methyl-5'-thioadenosine + H(+)
- TrmL, tRNA(Leu) C34 or U34 (ribose-2'-O)-methylase TrmL, contains SPOUT domain (COG0219; EC 2.1.1.207): NT26_RS11225 (WP_052638902.1, 153 aa)
  (1) cytidine(34) in tRNA + S-adenosyl-L-methionine = 2'-O-methylcytidine(34) in tRNA + S-adenosyl-L-homocysteine + H(+). (2) 5-carboxymethylaminomethyluridine(34) in tRNA(Leu) + S-adenosyl-L-methionine = 5-carboxymethylaminomethyl-2'-O-methyluridine(34) in tRNA(Leu) + S-adenosyl-L-homocysteine + H(+)
- TrmN6, tRNA1(Val) A37 N6-methylase TrmN6 (COG4123; EC 2.1.1.223): NT26_RS02200 (WP_052637156.1, 259 aa)
  adenosine(37) in tRNA1(Val) + S-adenosyl-L-methionine = N(6)-methyladenosine(37) in tRNA1(Val) + S-adenosyl-L-homocysteine + H(+)
- TruA, tRNA-U38,U39,U40 pseudouridine synthase TruA (COG0101; EC 5.4.99.12): NT26_RS00210 (WP_052636667.1, 252 aa)
  uridine(38/39/40) in tRNA = pseudouridine(38/39/40) in tRNA
- TruB, tRNA-U55 pseudouridine synthase TruB (COG0130; EC 5.4.99.25): NT26_RS18850 (WP_052641014.1, 310 aa)
  uridine(55) in tRNA = pseudouridine(55) in tRNA
Not found in this genome: MiaE (COG4445), TcdA (COG1179), Bud32 (COG3642), Pcc1 (COG2892), Trm11 (COG1041), QueE (COG0602), CCA1 (COG1746), Cgi121 (COG1617), Gcd14 (COG2519), Pus10 (COG1258), SEN2 (COG1676), SelU (COG2603), Tan1 (COG1818), Thg1 (COG4021), TiaS (COG1571), TmcA (COG1444), TmcAL (COG1323), Trl1 (COG5324), Trm5 (COG2520), TrmK (COG2384), TrmO (COG1720), TrmR (COG4122), TrmY (COG1901), Trm1 (COG1867), Trm10 (COG2419), Trm14 (COG0116), TruD (COG0585), Tyw1 (COG0731), Tyw3 (COG1590),  (COG2117)
